Pathway: Lysosome - Perca fluviatilis (European perch)
KEGG pathway pflt04142
Organism: Perca fluviatilis (European perch) (Eukaryotes > Animals > Fishes > other Teleostei)
Genes are placed on KEGG's reference pathway by orthology. The organism may not use every step.
Only part of this genome's gene assignments is listed here.
Class: Cellular Processes > Transport and catabolism

Genes:
  pikfyve (120569919): 1-phosphatidylinositol-3-phosphate 5-kinase [K00921; EC 2.7.1.150]
  lipf (120551399): lysosomal acid lipase/cholesteryl ester hydrolase [K01052; EC 3.1.1.13]
  ppt2b (120571159): palmitoyl-protein thioesterase [K01074; EC 3.1.2.22]
  ppt1 (120571210): palmitoyl-protein thioesterase [K01074; EC 3.1.2.22]
  galns (120555505): N-acetylgalactosamine-6-sulfatase [K01132; EC 3.1.6.4]
  arsa (120563980): arylsulfatase A [K01134; EC 3.1.6.8]
  gnsa (120553436): N-acetylglucosamine-6-sulfatase [K01137; EC 3.1.6.14]
  dnase2 (120562090): deoxyribonuclease II [K01158; EC 3.1.22.1]
  dnase2b (120564986): deoxyribonuclease II [K01158; EC 3.1.22.1]
  gla (120566749): alpha-galactosidase [K01189; EC 3.2.1.22]
  hyal2b (120558055): hyaluronoglucosaminidase [K01197; EC 3.2.1.35]
  hyal6 (120564624): hyaluronoglucosaminidase [K01197; EC 3.2.1.35]
  hyal4 (120564625): hyaluronoglucosaminidase [K01197; EC 3.2.1.35]
  gba1 (120561873): glucosylceramidase [K01201; EC 3.2.1.45]
  galcb (120549570): galactosylceramidase [K01202; EC 3.2.1.46]
  naglu (120551525): alpha-N-acetylglucosaminidase [K01205; EC 3.2.1.50]
  fuca2 (120549867): alpha-L-fucosidase [K01206; EC 3.2.1.51]
  120571722: alpha-L-fucosidase [K01206; EC 3.2.1.51]
  idua (120560955): L-iduronidase [K01217; EC 3.2.1.76]
  ctsc (120575415): cathepsin C [K01275; EC 3.4.14.1]
  tpp1 (120549223): tripeptidyl-peptidase I [K01279; EC 3.4.14.9]
  ctsbb (120546315): cathepsin B [K01363; EC 3.4.22.1]
  ctsba (120555369): cathepsin B [K01363; EC 3.4.22.1]
  ctsl.1 (120549021): cathepsin L [K01365; EC 3.4.22.15]
  ctsla (120561300): cathepsin L [K01365; EC 3.4.22.15]
  cts12 (120566153): cathepsin L [K01365; EC 3.4.22.15]
  ctsh (120564210): cathepsin H [K01366; EC 3.4.22.16]
  ctsf (120566777): cathepsin F [K01373; EC 3.4.22.41]
  sgsh (120556155): N-sulfoglucosamine sulfohydrolase [K01565; EC 3.10.1.1]
  atp6v1h (120568760): V-type H+-transporting ATPase subunit H [K02144]
  120556279: V-type H+-transporting ATPase subunit d [K02146]
  120545733: V-type H+-transporting ATPase subunit B [K02147]
  atp6v1b2a (120548022): V-type H+-transporting ATPase subunit B [K02147]
  120561788: V-type H+-transporting ATPase subunit C [K02148]
  atp6v1c1b (120571755): V-type H+-transporting ATPase subunit C [K02148]
  atp6v1d (120546532): V-type H+-transporting ATPase subunit D [K02149]
  atp6v1e1b (120553430): V-type H+-transporting ATPase subunit E [K02150]
  atp6v1e1a (120564137): V-type H+-transporting ATPase subunit E [K02150]
  atp6v1f (120553696): V-type H+-transporting ATPase subunit F [K02151]
  atp6v1g1 (120572939): V-type H+-transporting ATPase subunit G [K02152]
  atp6v0e2 (120559529): V-type H+-transporting ATPase subunit e [K02153]
  atp6v0e1 (120567074): V-type H+-transporting ATPase subunit e [K02153]
  atp6v0a2a (120545563): V-type H+-transporting ATPase subunit a [K02154]
  120551259: V-type H+-transporting ATPase subunit a [K02154]
  atp6v0a2b (120560649): V-type H+-transporting ATPase subunit a [K02154]
  tcirg1b (120566935): V-type H+-transporting ATPase subunit a [K02154]
  atp6v0a1a (120574666): V-type H+-transporting ATPase subunit a [K02154]
  atp6v0b (120568705): V-type H+-transporting ATPase 21kDa proteolipid subunit [K03661]
  lamtor3 (120549701): ragulator complex protein LAMTOR3 [K04370]
  cltb (120566400): clathrin light chain B [K04645]
  cltca (120544197): clathrin heavy chain [K04646]
  120546774: clathrin heavy chain [K04646]
  cltcl1 (120560647): clathrin heavy chain [K04646]
  mcoln2 (120566046): mucolipin 2 [K04993]
  clcn7 (120574966): chloride channel 7 [K05016]
  tlr7 (120569790): toll-like receptor 7 [K05404]
  pla2g15 (120564226): lysophospholipase III [K06129; EC 3.1.1.5]
  lamp1a (120555656): lysosomal-associated membrane protein 1/2 [K06528]
  mtor (120558673): serine/threonine-protein kinase mTOR [K07203; EC 2.7.11.1]
  rab7a (120557526): Ras-related protein Rab-7A [K07897; EC 3.6.5.2]
  120557902: Ras-related protein Rab-7A [K07897; EC 3.6.5.2]
  arl8bb (120557791): ADP-ribosylation factor-like protein 8 [K07955]
  arl8ba (120558118): ADP-ribosylation factor-like protein 8 [K07955]
  120559188: ADP-ribosylation factor-like protein 8 [K07955]
  gnptab (120553281): UDP-N-acetylglucosamine-lysosomal-enzyme [K08239; EC 2.7.8.17]
  mlst8 (120551332): target of rapamycin complex subunit LST8 [K08266]
  bloc1s4 (120572012): biogenesis of lysosome-related organelles complex 1 subunit 4 [K08366]
  stx17 (120562894): syntaxin 17 [K08491]
  snap29 (120560104): synaptosomal-associated protein 29 [K08509]
  si:ch73-234b20.5 (120544908): vesicle-associated membrane protein 8 [K08512]
  vamp8 (120561156): vesicle-associated membrane protein 8 [K08512]
  vamp7 (120566391): vesicle-associated membrane protein 7 [K08515]
  ctsz (120557058): cathepsin X [K08568; EC 3.4.18.1]
  120568735: cathepsin X [K08568; EC 3.4.18.1]
  tfe3b (120557536): transcription factor E3 [K09105]
  mitfa (120556675): microphthalmia-associated transcription factor [K09455]
  120559547: microphthalmia-associated transcription factor [K09455]
  hgsnat (120544998): heparan-alpha-glucosaminide N-acetyltransferase [K10532; EC 2.3.1.78]
  si:dkey-192p21.6 (120547571): heparan-alpha-glucosaminide N-acetyltransferase [K10532; EC 2.3.1.78]
  telo2 (120551637): telomere length regulation protein [K11137]
  120556425: AP-2 complex subunit alpha [K11824]
  ap2a1 (120575211): AP-2 complex subunit alpha [K11824]
  ap2b1 (120543843): AP-2 complex subunit beta-1 [K11825]
  120568085: AP-2 complex subunit mu-1 [K11826]
  ap2s1 (120552516): AP-2 complex subunit sigma-1 [K11827]
  slc17a5 (120547830): MFS transporter, ACS family, solute carrier family 17 (sodium-dependent inorganic phosphate cotransporter), member 5 [K12301]
  si:ch1073-513e17.1 (120570864): MFS transporter, ACS family, solute carrier family 17 (sodium-dependent inorganic phosphate cotransporter), member 5 [K12301]
  entpd4 (120561311): ectonucleoside triphosphate diphosphohydrolase 4 [K12305; EC 3.6.1.6]
  glb1 (120567851): beta-galactosidase [K12309; EC 3.2.1.23]
  man2b1 (120555802): lysosomal alpha-mannosidase [K12311; EC 3.2.1.24]
  si:ch73-12o23.1 (120558235): lysosomal alpha-glucosidase [K12316; EC 3.2.1.20]
  asah1b (120565961): acid ceramidase [K12348; EC 3.5.1.23]
  smpd1 (120544250): sphingomyelin phosphodiesterase [K12350; EC 3.1.4.12]
  cln6a (120555728): ceroid-lipofuscinosis neuronal protein 6 [K12359]
  cln8 (120549698): ceroid-lipofuscinosis neuronal protein 8 [K12360]
  120545482: lysosome membrane protein 2 [K12384]
  scarb2a (120560308): lysosome membrane protein 2 [K12384]
  ap1g1 (120555609): AP-1 complex subunit gamma-1 [K12391]
  ap1g2 (120568042): AP-1 complex subunit gamma-1 [K12391]
  ap1b1 (120560527): AP-1 complex subunit beta-1 [K12392]
  ap1s2 (120555963): AP-1 complex subunit sigma 1/2 [K12394]
  120568965: AP-1 complex subunit sigma 1/2 [K12394]
  ap1s1 (120573159): AP-1 complex subunit sigma 1/2 [K12394]
  ap1s3a (120553311): AP-1 complex subunit sigma-3 [K12395]
  ap3d1 (120565074): AP-3 complex subunit delta [K12396]
  ap3b1a (120545359): AP-3 complex subunit beta [K12397]
  120563761: AP-3 complex subunit beta [K12397]
  ap3s2 (120555565): AP-3 complex subunit sigma [K12399]
  120560634: AP-3 complex subunit sigma [K12399]
  ap4e1 (120564051): AP-4 complex subunit epsilon-1 [K12400]
  ap4b1 (120559139): AP-4 complex subunit beta-1 [K12401]
  ap4m1 (120544553): AP-4 complex subunit mu-1 [K12402]
  gga3b (120573868): ADP-ribosylation factor-binding protein GGA [K12404]
  120575079: ADP-ribosylation factor-binding protein GGA [K12404]
  ctsa (120557763): cathepsin A (carboxypeptidase C) [K13289; EC 3.4.16.5]
  slc36a1 (120566494): solute carrier family 36 (proton-coupled amino acid transporter) [K14209]
  acp5a (120555979): tartrate-resistant acid phosphatase type 5 [K14379; EC 3.1.3.2]
  slc15a4 (120561425): solute carrier family 15 (peptide/histidine transporter), member 3/4 [K14638]
  slc38a9 (120545558): solute carrier family 38 (sodium-coupled neutral amino acid transporter), member 9 [K14995]
  slc29a3 (120547714): solute carrier family 29 (equilibrative nucleoside transporter), member 1/2/3 [K15014]
  120548087: solute carrier family 29 (equilibrative nucleoside transporter), member 1/2/3 [K15014]
  120572493: solute carrier family 29 (equilibrative nucleoside transporter), member 1/2/3 [K15014]
  akt1s1 (120574152): proline-rich AKT1 substrate 1 [K16184]
  rraga (120543898): Ras-related GTP-binding protein A/B [K16185]
  rragd (120549390): Ras-related GTP-binding protein C/D [K16186]
  rragca (120562795): Ras-related GTP-binding protein C/D [K16186]
  rragcb (120571209): Ras-related GTP-binding protein C/D [K16186]
  bloc1s2 (120566163): biogenesis of lysosome-related organelles complex 1 subunit 2 [K16750]
  tpcn1 (120560577): two pore calcium channel protein 1 [K16896]
  vps26bl (120543957): vacuolar protein sorting-associated protein 26A/B [K18466]
  vps26b (120550618): vacuolar protein sorting-associated protein 26A/B [K18466]
  vps26a (120555828): vacuolar protein sorting-associated protein 26A/B [K18466]
  vps29 (120549583): vacuolar protein sorting-associated protein 29 [K18467]
  vps35 (120555650): vacuolar protein sorting-associated protein 35 [K18468]
  ap5z1 (120574673): AP-5 complex subunit zeta-1 [K19025]
  zfyve26 (120549755): zinc finger FYVE domain-containing protein 26 [K19027]
  si:dkeyp-75b4.8 (120565130): lipopolysaccharide-induced tumor necrosis factor-alpha factor [K19363]
  120559779: oxysterol-binding protein-related protein 1/2 [K20174]
  osbpl1a (120565921): oxysterol-binding protein-related protein 1/2 [K20174]
  120569134: oxysterol-binding protein-related protein 1/2 [K20174]
  vps11 (120544189): vacuolar protein sorting-associated protein 11 [K20179]
  vps16 (120554355): vacuolar protein sorting-associated protein 16 [K20180]
  vps18 (120546512): vacuolar protein sorting-associated protein 18 [K20181]
  vps33a (120561411): vacuolar protein sorting-associated protein 33A [K20182]
  vps39 (120549641): Vam6/Vps39-like protein vacuolar protein sorting-associated protein 39 [K20183]
  vps41 (120552663): vacuolar protein sorting-associated protein 41 [K20184]
  bloc1s6 (120556262): biogenesis of lysosome-related organelles complex 1 subunit 6 [K20188]
  120561798: dysbindin [K20189]
  lamtor1 (120550938): ragulator complex protein LAMTOR1 [K20397]
  lamtor2 (120563193): ragulator complex protein LAMTOR2 [K20398]
  lamtor4 (120553053): ragulator complex protein LAMTOR4 [K20399]
  si:dkeyp-97e7.9 (120557354): DEP domain-containing mTOR-interacting protein [K20402]
  deptor (120562105): DEP domain-containing mTOR-interacting protein [K20402]
  osbpl7 (120550865): oxysterol-binding protein-related protein 3/6/7 [K20463]
  osbpl3b (120562975): oxysterol-binding protein-related protein 3/6/7 [K20463]
  osbpl6 (120569732): oxysterol-binding protein-related protein 3/6/7 [K20463]
  120571889: oxysterol-binding protein-related protein 3/6/7 [K20463]
  osbpl5 (120564106): oxysterol-binding protein-related protein 5 [K20464]
  kxd1 (120564723): KxDL motif-containing protein 1 [K20818]
  borcs7 (120547724): BLOC-1 related complex subunit 7 [K20821]
  fig4a (120546335): phosphatidylinositol 3,5-bisphosphate 5-phosphatase [K22913; EC 3.1.3.-]
  dmxl2 (120555994): rabconnectin-3a [K24155]
  dmxl1 (120560711): rabconnectin-3a [K24155]
  rogdi (120575227): protein rogdi [K24628]
  120545634: rabconnectin-3b [K24738]
  ncoa7b (120547084): nuclear receptor coactivator 7 [K25442]
  gpr155b (120548262): lysosomal cholesterol signaling protein [K28455]
  gpr155a (120569551): lysosomal cholesterol signaling protein [K28455]
